One subsystem of EMBL GEMs Saccharicrinis fermentans DSM 9555 JCM 21142, a genome-scale metabolic model of Saccharicrinis fermentans DSM 9555 JCM 21142: 3 reactions and 1 gene.
The model file names no subsystems; reactions are grouped by the subsystem or pathway that their identifiers have in BiGG, VMH, KEGG or MetaCyc, so a group may be only a fragment of its pathway.

- Alpha-D-Galactose 1-phosphate + H+ + UTP <=> Diphosphate + UDPgalactose in the cytosol. Galactose 1 phosphate uridylyltransferase (EC 2.7.7.64), no gene assigned.
- H2O + Tryptophanyl-beta-D-glucuronide => D-Glucuronate + H+ + L-Tryptophan in the cytosol. Beta-glucuronidase (tryptophanyl), encoded by WP_027471383.1.
- L-Tryptophan + UDP-D-glucuronate <=> UDP + Tryptophanyl-beta-D-glucuronide in the cytosol. Glucuronosyltransferase (tryptophanyl), no gene assigned.

Subsystem: Galactose metabolism